L-lysine biosynthesis via DAP pathway in Corynebacterium bovis

Class: Amino-acid biosynthesis. Proteins placed by automatic annotation (unreviewed entries).

Sub-pathway: (S)-tetrahydrodipicolinate from L-aspartate
Step 1 of 4: aspartate kinase (EC 2.7.2.4). Genes: CXF42_03990 (A0A426Q5Y9)
  L-aspartate + ATP = 4-phospho-L-aspartate + ADP [RHEA:23776]
Step 2 of 4: aspartate-semialdehyde dehydrogenase (EC 1.2.1.11). Genes: asd (CXF42_03995, A0A3R8PFX1)
  L-aspartate 4-semialdehyde + phosphate + NADP(+) = 4-phospho-L-aspartate + NADPH + H(+) [RHEA:24284]
Step 3 of 4: 4-hydroxy-tetrahydrodipicolinate synthase (EC 4.3.3.7). Genes: dapA (CXF42_01615, A0A426Q7C5)
  L-aspartate 4-semialdehyde + pyruvate = (2S,4S)-4-hydroxy-2,3,4,5-tetrahydrodipicolinate + H2O + H(+) [RHEA:34171]
Step 4 of 4: 4-hydroxy-tetrahydrodipicolinate reductase (EC 1.17.1.8). Genes: dapB (CXF42_01625, A0A426Q7L0)
  (S)-2,3,4,5-tetrahydrodipicolinate + NADP(+) + H2O = (2S,4S)-4-hydroxy-2,3,4,5-tetrahydrodipicolinate + NADPH + H(+) [RHEA:35331]
  (S)-2,3,4,5-tetrahydrodipicolinate + NAD(+) + H2O = (2S,4S)-4-hydroxy-2,3,4,5-tetrahydrodipicolinate + NADH + H(+) [RHEA:35323]

Sub-pathway: LL-2,6-diaminopimelate from (S)-tetrahydrodipicolinate (succinylase route)
Step 1 of 3: 2,3,4,5-tetrahydropyridine-2,6-dicarboxylate N-succinyltransferase (EC 2.3.1.117). Genes: dapD (CXF42_02645, A0A3R8VY54)
  (S)-2,3,4,5-tetrahydrodipicolinate + succinyl-CoA + H2O = (S)-2-succinylamino-6-oxoheptanedioate + CoA [RHEA:17325]

Sub-pathway: DL-2,6-diaminopimelate from LL-2,6-diaminopimelate
Step 1 of 1: diaminopimelate epimerase (EC 5.1.1.7). Genes: dapF (CXF42_01495, A0A426Q7I7)
  (2S,6S)-2,6-diaminopimelate = meso-2,6-diaminopimelate [RHEA:15393]

Sub-pathway: L-lysine from DL-2,6-diaminopimelate
Step 1 of 1: diaminopimelate decarboxylase (EC 4.1.1.20). Genes: lysA (CXF42_02485, A0A3R8PLY8)
  meso-2,6-diaminopimelate + H(+) = L-lysine + CO2 [RHEA:15101]
